One subsystem of Path2Models BMID000000141967, a genome-scale metabolic model of Aedes aegypti: 4 reactions and 5 genes.
The model assigns no subsystems; reactions are grouped by the KEGG pathway of their KEGG reaction, so a group may be only a fragment of its pathway. Arrows are two-way because the pipeline did not curate directions.

- acetoacetate + succinyl-CoA(5-) <=> acetoacetyl-CoA(4-) + succinate(2-) in the intracellular. succinyl-CoA:acetoacetate CoA-transferase (EC 2.8.3.5), encoded by AaeL_AAEL011137. KEGG R00410.
- CoA + acetoacetyl-CoA(4-) <=> 2 acetyl-CoA(4-) in the intracellular. Acetyl-CoA:acetyl-CoA C-acetyltransferase (EC 2.3.1.16, 2.3.1.9), encoded by AaeL_AAEL006634 or AaeL_AAEL006912. KEGG R00238.
- H(+) + CoA + (3S)-3-hydroxy-3-methylglutaryl-CoA(5-) <=> acetoacetyl-CoA(4-) + H2O + acetyl-CoA(4-) in the intracellular. acetyl-CoA:acetoacetyl-CoA C-acetyltransferase (thioester-hydrolysing, carboxymethyl-forming) (EC 2.3.3.10, 4.1.3.5), encoded by AaeL_AAEL005201. KEGG R01978.
- acetoacetate + acetyl-CoA(4-) <=> (3S)-3-hydroxy-3-methylglutaryl-CoA(5-) in the intracellular. (S)-3-hydroxy-3-methylglutaryl-CoA acetoacetate-lyase (acetyl-CoA-forming) (EC 4.1.3.4), encoded by AaeL_AAEL002065. KEGG R01360.

Subsystem: Synthesis and degradation of ketone bodies